# beta-Alanine metabolism - Chanodichthys erythropterus (predatory carp)
KEGG pathway cery00410
Organism: Chanodichthys erythropterus (predatory carp) (Eukaryotes > Animals > Fishes > Cypriniformes)
Derived from the reference map by orthology, which does not show that the pathway is active here.
Class: Metabolism > Metabolism of other amino acids

Pyrimidine degradation, uracil => beta-alanine, thymine => 3-aminoisobutanoate (module M00046, complete in this genome)
1. Uracil <=> 5,6-Dihydrouracil. 5,6-Dihydrouracil + NADP+ <=> Uracil + NADPH + H+ (R00978, EC 1.3.1.2). Catalysed by dihydropyrimidine dehydrogenase (NADP+): dpydb (137003017), dpyda.1 (137014448).
2. 5,6-Dihydrouracil <=> 3-Ureidopropionate. 5,6-Dihydrouracil + H2O <=> 3-Ureidopropionate (R02269, EC 3.5.2.2). Catalysed by dihydropyrimidinase: dpys (137036493).
3. 3-Ureidopropionate <=> beta-Alanine. 3-Ureidopropionate + H2O <=> beta-Alanine + CO2 + Ammonia (R00905, EC 3.5.1.6). Catalysed by beta-ureidopropionase: upb1 (137027076).
4. New starting compound: Thymine => (R)-5,6-Dihydrothymine. (R)-5,6-Dihydrothymine + NADP+ <=> Thymine + NADPH + H+ (R01415, EC 1.3.1.2). Catalysed by dihydropyrimidine dehydrogenase (NADP+): dpydb, dpyda.1.
5. (R)-5,6-Dihydrothymine => (R)-3-Ureidoisobutyrate. (R)-5,6-Dihydrothymine + H2O <=> (R)-3-Ureidoisobutyrate (R03055, EC 3.5.2.2). Catalysed by dihydropyrimidinase: dpys.
6. (R)-3-Ureidoisobutyrate => (R)-3-Amino-2-methylpropanoate. (R)-3-Ureidoisobutyrate + H2O <=> (R)-3-Amino-2-methylpropanoate + CO2 + Ammonia (R04666, EC 3.5.1.6). Catalysed by beta-ureidopropionase: upb1.

Malonate semialdehyde pathway, propanoyl-CoA => acetyl-CoA (module M00013, partly present)
1. Propanoyl-CoA <=> Propenoyl-CoA. Electron-transferring flavoprotein + Propanoyl-CoA <=> Reduced electron-transferring flavoprotein + Propenoyl-CoA (R04432, EC 1.3.8.1). Catalysed by butyryl-CoA dehydrogenase: acads (137029432). Alternatively: Propanoyl-CoA + Oxygen <=> Propenoyl-CoA + Hydrogen peroxide (R12356, EC 1.3.3.6). Catalysed by acyl-CoA oxidase: acox1 (137011014), acox3 (137031164).
2. Propenoyl-CoA <=> 3-Hydroxypropionyl-CoA. 3-Hydroxypropionyl-CoA <=> Propenoyl-CoA + H2O (R03045, EC 4.2.1.17). Catalysed by enoyl-CoA hydratase: echs1 (137020057); enoyl-CoA hydratase / 3-hydroxyacyl-CoA dehydrogenase / 3,2-trans-enoyl-CoA isomerase: ehhadh (137035960); enoyl-CoA hydratase / long-chain 3-hydroxyacyl-CoA dehydrogenase: hadhab (137006404), hadhaa (137018605).
3. 3-Hydroxypropionyl-CoA <=> 3-Hydroxypropanoate. 3-Hydroxypropanoate + CoA <=> 3-Hydroxypropionyl-CoA + H2O (R03158, EC 3.1.2.4). Catalysed by 3-hydroxyisobutyryl-CoA hydrolase: hibch (137035388).
4. 3-Hydroxypropanoate <=> 3-Oxopropanoate. Reaction R01608. No gene is listed for this step.
5. 3-Oxopropanoate => Acetyl-CoA. 3-Oxopropanoate + CoA + NAD+ <=> Acetyl-CoA + CO2 + NADH + H+ (R00705, EC 1.2.1.18, 1.2.1.27). Catalysed by malonate-semialdehyde dehydrogenase (acetylating) / methylmalonate-semialdehyde dehydrogenase: aldh6a1 (137006827). Alternatively: 3-Oxopropanoate + CoA + NADP+ <=> Acetyl-CoA + CO2 + NADPH + H+ (R00706, EC 1.2.1.18). Catalysed by malonate-semialdehyde dehydrogenase (acetylating) / methylmalonate-semialdehyde dehydrogenase: aldh6a1.

Further reactions
beta-Alanine <=> 3-Oxopropanoate. beta-Alanine + 2-Oxoglutarate <=> 3-Oxopropanoate + L-Glutamate (R00908, EC 2.6.1.19). Catalysed by 4-aminobutyrate aminotransferase / (S)-3-amino-2-methylpropionate transaminase: abat (137017527).
Carnosine => beta-Alanine + L-Histidine. Carnosine + H2O <=> beta-Alanine + L-Histidine (R01166, EC 3.4.13.18). Catalysed by cytosolic nonspecific dipeptidase: cndp2 (137037795).
L-Aspartate => beta-Alanine. L-Aspartate <=> beta-Alanine + CO2 (R00489, EC 4.1.1.15). Catalysed by glutamate decarboxylase: gad3 (137003788), gad1b (137010804), gad2 (137013562), gad1a (137035579).
Malonyl-CoA => Acetyl-CoA. Malonyl-CoA <=> Acetyl-CoA + CO2 (R00233, EC 4.1.1.9). Catalysed by malonyl-CoA decarboxylase: mlycd (137023282).
3-Aminopropanal => beta-Alanine. 3-Aminopropanal + NAD+ + H2O <=> beta-Alanine + NADH + H+ (R00904, EC 1.2.1.3, 1.2.1.5). Catalysed by aldehyde dehydrogenase (NAD+): aldh3a1 (137004295), aldh3a2a (137004296), aldh3a2b (137012183), aldh16a1 (137017586), 137034720; aldehyde dehydrogenase (NAD(P)+): aldh3b1 (137017678), aldh3b4 (137034958); aldehyde dehydrogenase family 9 member A1: aldh9a1b (137003107), aldh9a1a.1 (137026346); aldehyde dehydrogenase family 7 member A1: aldh7a1 (137028978).
4-Aminobutyraldehyde => 4-Aminobutanoate. 4-Aminobutyraldehyde + NAD+ + H2O <=> 4-Aminobutanoate + NADH + H+ (R02549, EC 1.2.1.3). Catalysed by aldehyde dehydrogenase (NAD+): aldh3a1, aldh3a2a, aldh3a2b, aldh16a1, 137034720; aldehyde dehydrogenase family 9 member A1: aldh9a1b, aldh9a1a.1; aldehyde dehydrogenase family 7 member A1: aldh7a1.
1,3-Diaminopropane => 3-Aminopropanal. 1,3-Diaminopropane + Oxygen + H2O <=> 3-Aminopropanal + Ammonia + Hydrogen peroxide (R03139, EC 1.4.3.21). Catalysed by primary-amine oxidase: aoc2 (137017642).

Modules complete in this genome
Pyrimidine degradation, uracil => beta-alanine, thymine => 3-aminoisobutanoate (M00046)
